Pathway: Propanoate metabolism - Lepeophtheirus salmonis (salmon louse)
KEGG pathway lsm00640
Organism: Lepeophtheirus salmonis (salmon louse) (Eukaryotes > Animals > other Arthropods > Crustaceans)
Derived from the reference map by orthology, which does not show that the pathway is active here.
Class: Metabolism > Carbohydrate metabolism

Malonate semialdehyde pathway, propanoyl-CoA => acetyl-CoA (module M00013, partly present)
(1) Propanoyl-CoA <=> Propenoyl-CoA. Electron-transferring flavoprotein + Propanoyl-CoA <=> Reduced electron-transferring flavoprotein + Propenoyl-CoA (R04432, EC 1.3.8.1). Catalysed by butyryl-CoA dehydrogenase: Arc42 (121115131). Alternatively: Propanoyl-CoA + Oxygen <=> Propenoyl-CoA + Hydrogen peroxide (R12356, EC 1.3.3.6). Catalysed by acyl-CoA oxidase: 121115285, 121127602.
(2) Propenoyl-CoA <=> 3-Hydroxypropionyl-CoA. 3-Hydroxypropionyl-CoA <=> Propenoyl-CoA + H2O (R03045, EC 4.2.1.17). Catalysed by enoyl-CoA hydratase: Echs1 (121130405); enoyl-CoA hydratase / long-chain 3-hydroxyacyl-CoA dehydrogenase: 121122786.
(3) 3-Hydroxypropionyl-CoA => 3-Hydroxypropanoate. 3-Hydroxypropanoate + CoA <=> 3-Hydroxypropionyl-CoA + H2O (R03158, EC 3.1.2.4). Catalysed by 3-hydroxyisobutyryl-CoA hydrolase: Hibch (121123007), 121128297.
(4) 3-Hydroxypropanoate <=> 3-Oxopropanoate. Reaction R01608. No gene is listed for this step.
(5) 3-Oxopropanoate => Acetyl-CoA. 3-Oxopropanoate + CoA + NAD+ <=> Acetyl-CoA + CO2 + NADH + H+ (R00705, EC 1.2.1.18, 1.2.1.27). Catalysed by malonate-semialdehyde dehydrogenase (acetylating) / methylmalonate-semialdehyde dehydrogenase: 121117335. Alternatively: 3-Oxopropanoate + CoA + NADP+ <=> Acetyl-CoA + CO2 + NADPH + H+ (R00706, EC 1.2.1.18). Catalysed by malonate-semialdehyde dehydrogenase (acetylating) / methylmalonate-semialdehyde dehydrogenase: 121117335.

Propanoyl-CoA metabolism, propanoyl-CoA => succinyl-CoA (module M00741, partly present)
(1) Propanoyl-CoA => (S)-Methylmalonyl-CoA. ATP + Propanoyl-CoA + HCO3- <=> ADP + Orthophosphate + (S)-Methylmalonyl-CoA (R01859, EC 6.4.1.3). Catalysed by propionyl-CoA carboxylase alpha subunit: 121122378; propionyl-CoA carboxylase beta subunit: 121121243.
(2) (S)-Methylmalonyl-CoA <=> (R)-Methylmalonyl-CoA. Reaction R02765. No gene is listed for this step.
(3) (R)-Methylmalonyl-CoA <=> Succinyl-CoA (R00833, EC 5.4.99.2). Catalysed by methylmalonyl-CoA mutase: 121119611.

Further reactions
* Propanoyl-CoA <=> Propionyladenylate. Propionyladenylate + CoA <=> AMP + Propanoyl-CoA (R00926, EC 6.2.1.1, 6.2.1.17). Catalysed by acetyl-CoA synthetase: AcCoAS (121117432), 121128998; propionyl-CoA synthetase: 121120877.
* Propionyladenylate <=> Propanoate. ATP + Propanoate <=> Diphosphate + Propionyladenylate (R01354, EC 6.2.1.1, 6.2.1.17). Catalysed by acetyl-CoA synthetase: AcCoAS, 121128998; propionyl-CoA synthetase: 121120877.
* Thiamin diphosphate + 2-Oxobutanoate => 2-(alpha-Hydroxypropyl)thiamine diphosphate. 2-Oxobutanoate + Thiamin diphosphate <=> 2-(alpha-Hydroxypropyl)thiamine diphosphate + CO2 (R10996, EC 1.2.4.4). Catalysed by 2-oxoisovalerate dehydrogenase E1 component subunit alpha: BckdhA (121113552); 2-oxoisovalerate dehydrogenase E1 component subunit beta: BckdhB (121129178).
* 2-(alpha-Hydroxypropyl)thiamine diphosphate + Enzyme N6-(lipoyl)lysine <=> Enzyme N6-(S-propyldihydrolipoyl)lysine + Thiamin diphosphate (R10997, EC 1.2.4.4). Catalysed by 2-oxoisovalerate dehydrogenase E1 component subunit alpha: BckdhA; 2-oxoisovalerate dehydrogenase E1 component subunit beta: BckdhB.
* Enzyme N6-(S-propyldihydrolipoyl)lysine => Enzyme N6-(dihydrolipoyl)lysine + Propanoyl-CoA. Propanoyl-CoA + Enzyme N6-(dihydrolipoyl)lysine <=> CoA + Enzyme N6-(S-propyldihydrolipoyl)lysine (R10998, EC 2.3.1.168). Catalysed by 2-oxoisovalerate dehydrogenase E2 component (dihydrolipoyl transacylase): Dbct (121125068).
* Enzyme N6-(dihydrolipoyl)lysine => Enzyme N6-(lipoyl)lysine. Enzyme N6-(dihydrolipoyl)lysine + NAD+ <=> Enzyme N6-(lipoyl)lysine + NADH + H+ (R07618, EC 1.8.1.4). Catalysed by dihydrolipoyl dehydrogenase: 121121038.
* beta-Alanine <=> 3-Oxopropanoate. beta-Alanine + 2-Oxoglutarate <=> 3-Oxopropanoate + L-Glutamate (R00908, EC 2.6.1.19). Catalysed by 4-aminobutyrate aminotransferase / (S)-3-amino-2-methylpropionate transaminase: 121121564, Gabat (121125180).
* Acetyl-CoA => Malonyl-CoA. ATP + Acetyl-CoA + HCO3- <=> ADP + Orthophosphate + Malonyl-CoA (R00742, EC 6.4.1.2). Catalysed by acetyl-CoA carboxylase / biotin carboxylase 1: ACC (121124022).
* Malonyl-CoA => Acetyl-CoA. Malonyl-CoA <=> Acetyl-CoA + CO2 (R00233, EC 4.1.1.9). Catalysed by malonyl-CoA decarboxylase: 121123216.
* (S)-Methylmalonyl-CoA => Propanoyl-CoA. (S)-Methylmalonyl-CoA <=> Propanoyl-CoA + CO2 (R00923, EC 4.1.1.-). Catalysed by ethylmalonyl-CoA/methylmalonyl-CoA decarboxylase: 121125969.
* (S)-Methylmalonate semialdehyde => Propanoyl-CoA. (S)-Methylmalonate semialdehyde + CoA + NAD+ <=> Propanoyl-CoA + CO2 + NADH + H+ (R00935, EC 1.2.1.27). Catalysed by malonate-semialdehyde dehydrogenase (acetylating) / methylmalonate-semialdehyde dehydrogenase: 121117335.
* Succinate <=> Succinyl-CoA. GTP + Succinate + CoA <=> GDP + Orthophosphate + Succinyl-CoA (R00432, EC 6.2.1.4). Catalysed by succinyl-CoA synthetase alpha subunit: Scsalpha1 (121113647); succinyl-CoA synthetase beta subunit: ScsbetaA (121116334), ScsbetaG (121126235).
